Homologous recombination - Sediminibacillus dalangtanensis
KEGG pathway sedd03440
Organism: Sediminibacillus dalangtanensis (Prokaryotes > Bacteria > Bacilli > Sediminibacillus)
Genes are placed on KEGG's reference pathway by orthology. The organism may not use every step.
Class: Genetic Information Processing > Replication and repair

Genes:
  recJ (ERJ70_11880): single-stranded-DNA-specific exonuclease RecJ [K07462; EC 3.1.-.-]
  ssb (ERJ70_18965): single-stranded DNA-binding protein [K03111]
  recF (ERJ70_19085): DNA replication/repair protein RecF [K03629]
  recO (ERJ70_11480): DNA repair protein RecO [K03584]
  recR (ERJ70_19255): recombination protein RecR [K06187]
  polA (ERJ70_12525): DNA polymerase I [K02335; EC 2.7.7.7]
  ruvA (ERJ70_11945): Holliday junction branch migration protein RuvA [K03550]
  ruvB (ERJ70_11940): Holliday junction branch migration DNA helicase RuvB [K03551; EC 5.6.2.4]
  recG (ERJ70_08730): ATP-dependent DNA helicase RecG [K03655; EC 5.6.2.4]
  ERJ70_11810: ATP-dependent RecD-like DNA helicase [K03581; EC 3.1.11.5]
  dnaE (ERJ70_12615): DNA polymerase III subunit alpha [K02337; EC 2.7.7.7]
  ERJ70_09105: PolC-type DNA polymerase III [K03763; EC 2.7.7.7]
  dnaN (ERJ70_19075): DNA polymerase III subunit beta [K02338; EC 2.7.7.7]
  dnaX (ERJ70_19245): DNA polymerase III subunit gamma/tau [K02343; EC 2.7.7.7]
  holA (ERJ70_11630): DNA polymerase III subunit delta [K02340; EC 2.7.7.7]
  holB (ERJ70_19315): DNA polymerase III subunit delta' [K02341; EC 2.7.7.7]
  ERJ70_06015: 3'-5' exonuclease [K02342; EC 2.7.7.7]
  ERJ70_07415: hypothetical protein [K02342; EC 2.7.7.7]
  ERJ70_10990: 3'-5' exonuclease [K02342; EC 2.7.7.7]
  priA (ERJ70_08660): primosomal protein N' [K04066; EC 5.6.2.4]
